Organism: Shouchella lonarensis. Proteins placed by automatic annotation (unreviewed entries).

Sub-pathway: 7,8-dihydroneopterin triphosphate from GTP
Step 1 of 1: GTP cyclohydrolase I (EC 3.5.4.16). Genes: folE (SAMN05421737_105229, A0A1G6J1H5)
  GTP + H2O = 7,8-dihydroneopterin 3'-triphosphate + formate + H(+) [RHEA:17473]

Pathway: 7,8-dihydroneopterin triphosphate biosynthesis (cofactor biosynthesis) in Shouchella lonarensis.
